Organism: Catharanthus roseus
Source: CroseusCyc enzyme list, placed on PMN pathways by enzyme name (computationally predicted pathway/genome database)

Steps:
1. S-adenosyl-L-methionine + trans-resveratrol => 3-methoxy-4',5-dihydroxy-trans-stilbene + S-adenosyl-L-homocysteine + H+
   enzyme: resveratrol O-methyltransferase, encoded by CRO_104083, CRO_113067, CRO_113068, CRO_113075
2. S-adenosyl-L-methionine + 3-methoxy-4',5-dihydroxy-trans-stilbene => pterostilbene + S-adenosyl-L-homocysteine + H+
   enzyme: 3-methoxy-4',5-dihydroxy-trans-stilbene methyltransferase, encoded by CRO_104083, CRO_113067, CRO_113068, CRO_113075

Genes (4): CRO_104083, CRO_113067, CRO_113068, CRO_113075

The pathway described above is: pterostilbene biosynthesis

Identifier: PWY-6665
Pathway class: Stilbene Biosynthesis
Linked pathways: trans-resveratrol -> resveratrol biosynthesis
Expected taxonomic range: Viridiplantae
Expected taxonomic range: Viridiplantae
References: PMID 18799660, 21116625, 21056131, 20807001

Summary (from the reference record of this pathway):
The compound pterostilbene is a stilbene produced by a number of plants as a defense response compound. Its localization varies in different plant species, it is commonly found in leaves and fruits such as Vitis vinifera and blueberries, in the heartwood of sandalwood trees, and in barks of Guibourtia tessmanii [PMID 12150803]. pterostilbene has been subjected to a number of pharmacological studies because of their known medicinal properties in folk medicine. Its chemical structure is very similar to resveratrol, but because of its double methylated nature it carries higher bioavailability [PMID 21116625], and thus has a higher transport rate into cells. Based on animal studies, pterostilbene has been shown to be effective as an antineoplastic [PMID 21056131] antiinflammatory as well as anti-oxidant agent and all these properties are reviewed in this monograph [PMID 20807001]. In this pathway, the methyltransferase enzymes responsible for the formation of pterostilbene from the precursor resveratrol via resveratrol monomethyl ether has been cloned [PMID 18799660].
